# Citrate cycle (TCA cycle) - Ectopseudomonas hydrolytica
KEGG pathway phf00020
Organism: Ectopseudomonas hydrolytica (Prokaryotes > Bacteria > other Gammaproteobacteria > Ectopseudomonas)
Genes are placed on KEGG's reference pathway by orthology. The organism may not use every step.
Only part of this genome's gene assignments is listed here.
Class: Metabolism > Carbohydrate metabolism

[Citrate cycle, first carbon oxidation, oxaloacetate => 2-oxoglutarate (module M00010, complete in this genome)]
(1) Oxaloacetate + Acetyl-CoA <=> Citrate. Citrate + CoA <=> Acetyl-CoA + H2O + Oxaloacetate (R00351, EC 2.3.3.1, 2.3.3.5). Catalysed by citrate synthase: gltA (NLY38_10455); 2-methylcitrate synthase: prpC (NLY38_13530).
(2) Citrate <=> Isocitrate. Citrate <=> cis-Aconitate + H2O (R01325, EC 4.2.1.3). Catalysed by aconitate hydratase 2 / 2-methylisocitrate dehydratase: acnB (NLY38_10120); aconitate hydratase A / 2-methylisocitrate dehydratase: acnA (NLY38_15490). Then: Isocitrate <=> cis-Aconitate + H2O (R01900, EC 4.2.1.3). Catalysed by aconitate hydratase 2 / 2-methylisocitrate dehydratase: acnB; aconitate hydratase A / 2-methylisocitrate dehydratase: acnA. Alternatively: Citrate <=> Isocitrate (R01324, EC 4.2.1.3). Catalysed by aconitate hydratase 2 / 2-methylisocitrate dehydratase: acnB; aconitate hydratase A / 2-methylisocitrate dehydratase: acnA.
(3) Isocitrate => 2-Oxoglutarate. Isocitrate + NADP+ <=> Oxalosuccinate + NADPH + H+ (R01899, EC 1.1.1.42). Catalysed by isocitrate dehydrogenase: NLY38_11015. Then: Oxalosuccinate <=> 2-Oxoglutarate + CO2 (R00268, EC 1.1.1.42). Catalysed by isocitrate dehydrogenase: NLY38_11015. Alternatively: Isocitrate + NADP+ <=> 2-Oxoglutarate + CO2 + NADPH + H+ (R00267, EC 1.1.1.42). Catalysed by isocitrate dehydrogenase: NLY38_11015.

[Citrate cycle, second carbon oxidation, 2-oxoglutarate => oxaloacetate (module M00011, complete in this genome)]
(1) 2-Oxoglutarate + Enzyme N6-(lipoyl)lysine => [Dihydrolipoyllysine-residue succinyltransferase] S-succinyldihydrolipoyllysine. Reaction R00621 then R03316 or R01700.
(2) [Dihydrolipoyllysine-residue succinyltransferase] S-succinyldihydrolipoyllysine <=> Succinyl-CoA + Enzyme N6-(dihydrolipoyl)lysine. Succinyl-CoA + Enzyme N6-(dihydrolipoyl)lysine <=> CoA + [Dihydrolipoyllysine-residue succinyltransferase] S-succinyldihydrolipoyllysine (R02570, EC 2.3.1.61). Catalysed by 2-oxoglutarate dehydrogenase E2 component (dihydrolipoamide succinyltransferase): odhB (NLY38_10485).
(3) Enzyme N6-(dihydrolipoyl)lysine <=> Enzyme N6-(lipoyl)lysine. Enzyme N6-(dihydrolipoyl)lysine + NAD+ <=> Enzyme N6-(lipoyl)lysine + NADH + H+ (R07618, EC 1.8.1.4). Catalysed by dihydrolipoyl dehydrogenase: lpdA (NLY38_05685), lpdA (NLY38_10490), lpdA (NLY38_15340).
(4) Succinyl-CoA <=> Succinate. ATP + Succinate + CoA <=> ADP + Orthophosphate + Succinyl-CoA (R00405, EC 6.2.1.5). Catalysed by succinyl-CoA synthetase alpha subunit: sucD (NLY38_10500); succinyl-CoA synthetase beta subunit: sucC (NLY38_10495).
(5) Succinate <=> Fumarate. Quinone + Succinate <=> Hydroquinone + Fumarate (R02164, EC 1.3.5.1). Catalysed by succinate dehydrogenase flavoprotein subunit: sdhA (NLY38_10470); succinate dehydrogenase cytochrome b subunit: sdhC (NLY38_10460); succinate dehydrogenase membrane anchor subunit: sdhD (NLY38_10465).
(6) Fumarate <=> (S)-Malate. Reaction R01082.
(7) (S)-Malate => Oxaloacetate. Reaction R00342 or R00361.

[Pyruvate oxidation, pyruvate => acetyl-CoA (module M00307, complete in this genome)]
(1) Pyruvate + Thiamin diphosphate => 2-(alpha-Hydroxyethyl)thiamine diphosphate. Pyruvate + Thiamin diphosphate <=> 2-(alpha-Hydroxyethyl)thiamine diphosphate + CO2 (R00014, EC 1.2.4.1). Catalysed by pyruvate dehydrogenase E1 component: aceE (NLY38_02860).
(2) 2-(alpha-Hydroxyethyl)thiamine diphosphate + Enzyme N6-(lipoyl)lysine <=> [Dihydrolipoyllysine-residue acetyltransferase] S-acetyldihydrolipoyllysine + Thiamin diphosphate (R03270, EC 1.2.4.1). Catalysed by pyruvate dehydrogenase E1 component: aceE.
(3) [Dihydrolipoyllysine-residue acetyltransferase] S-acetyldihydrolipoyllysine <=> Acetyl-CoA + Enzyme N6-(dihydrolipoyl)lysine. Acetyl-CoA + Enzyme N6-(dihydrolipoyl)lysine <=> CoA + [Dihydrolipoyllysine-residue acetyltransferase] S-acetyldihydrolipoyllysine (R02569, EC 2.3.1.12). Catalysed by pyruvate dehydrogenase E2 component (dihydrolipoyllysine-residue acetyltransferase): aceF (NLY38_02855).
- Alternative to steps 1-3: Pyruvate => Acetyl-CoA. Pyruvate + CoA + NAD+ <=> Acetyl-CoA + CO2 + NADH + H+ (R00209, EC 1.2.1.104). Catalysed by pyruvate dehydrogenase E1 component: aceE; dihydrolipoyl dehydrogenase: lpdA; pyruvate dehydrogenase E2 component (dihydrolipoyllysine-residue acetyltransferase): aceF.
(4) Enzyme N6-(dihydrolipoyl)lysine <=> Enzyme N6-(lipoyl)lysine. Reaction R07618 (lpdA), as in step 3 of module M00011.

[Further reactions]
- Oxaloacetate => Phosphoenolpyruvate. ATP + Oxaloacetate <=> ADP + Phosphoenolpyruvate + CO2 (R00341, EC 4.1.1.49). Catalysed by phosphoenolpyruvate carboxykinase (ATP): NLY38_01895.
- Pyruvate => Oxaloacetate. ATP + Pyruvate + HCO3- <=> ADP + Orthophosphate + Oxaloacetate (R00344, EC 6.4.1.1). Catalysed by pyruvate carboxylase subunit A: NLY38_24735; pyruvate carboxylase subunit B: oadA (NLY38_24730).

[Modules complete in this genome]
- Citrate cycle, first carbon oxidation, oxaloacetate => 2-oxoglutarate (M00010)
- Citrate cycle, second carbon oxidation, 2-oxoglutarate => oxaloacetate (M00011)
- Gluconeogenesis, oxaloacetate => fructose-6P (M00003)
- Pyruvate oxidation, pyruvate => acetyl-CoA (M00307)
- Methylcitrate cycle (M00982)
